A KEGG organism pathway
Organism: Planococcus plakortidis (Prokaryotes > Bacteria > Bacilli > Planococcus)
Projected from a reference pathway through KEGG orthologs, so not all of it need apply to this organism.

## Interactions and regulation (reference wiring, genes placed by orthology)
Key: -> activation, -| inhibition, => induced expression, =| repressed expression, --- binding, -+- dissociation, ..> indirect effect, -/- lost interaction, ... state change.
Orthophosphate is linked to BBI15_02305 [phoR] (relation type not given)
BBI15_02305 [phoR] -> BBI15_02300 [phoB1]/BBI15_06880 [phoB1]/BBI15_10630 [phoB1] (phosphorylation)
BBI15_02300 [phoB1]/BBI15_06880 [phoB1]/BBI15_10630 [phoB1] => BBI15_11215 [ALP]
BBI15_06480 [degS] -> BBI15_06475 [degU] (phosphorylation)
BBI15_14055 [desK] -> BBI15_14060 [desR] (phosphorylation)
BBI15_14060 [desR] => BBI15_14050 [FAD6]
Oxygen is linked to BBI15_04850 [resE] (relation type not given)
BBI15_04850 [resE] -> BBI15_04855 [resD] (phosphorylation)
BBI15_04855 [resD] => BBI15_05795 [COX15]
BBI15_10510 [vicK]/BBI15_11525 [vicK] -> BBI15_11530 [vicR] (phosphorylation)
BBI15_01100 [yxdK] -> BBI15_01095 [yxdJ] (phosphorylation)
BBI15_01095 [yxdJ] => BBI15_01105 [yxdL]
BBI15_06090 [arlS] -> BBI15_06095 [arlR] (phosphorylation)
BBI15_06910 [kinB] -> BBI15_08300 [spo0F] (phosphorylation)
BBI15_08300 [spo0F] -> BBI15_02770 [spo0B] (phosphorylation)
BBI15_02770 [spo0B] -> BBI15_03450 [spo0A] (phosphorylation)
Magnesium cation/Citrate is linked to BBI15_09425 [citS] (relation type not given)
BBI15_09425 [citS] -> BBI15_09420 [citT] (phosphorylation)
(S)-Malate is linked to BBI15_11450 [yufL] (relation type not given)
BBI15_11450 [yufL] -> BBI15_11445 [malR]
BBI15_11445 [malR] => BBI15_06815 [ME2]; BBI15_11440 [maeN]
BBI15_12790 [flgM] -| BBI15_12930 [fliA]

## Genes
BBI15_02305: PAS domain-containing sensor histidine kinase [K07636; EC 2.7.13.3]
BBI15_02300: DNA-binding response regulator [K07658]
BBI15_06880: DNA-binding response regulator [K07658]
BBI15_10630: DNA-binding response regulator [K07658]
BBI15_11215: alkaline phosphatase [K01077; EC 3.1.3.1]
BBI15_03255: phosphate-binding protein [K02040]
BBI15_12740: flagellin [K02406]
BBI15_12930: RNA polymerase subunit sigma [K02405]
BBI15_12770: flagellar motor protein MotA [K02556]
BBI15_09400: transporter [K07793]
BBI15_10895: hypothetical protein [K07793]
BBI15_09405: hypothetical protein [K07794]
BBI15_10900: hypothetical protein [K07794]
BBI15_09410: tricarboxylic transport TctC [K07795]
BBI15_10905: hypothetical protein [K07795]
BBI15_04850: histidine kinase [K07651; EC 2.7.13.3]
BBI15_04855: DNA-binding response regulator [K07775]
BBI15_05795: heme A synthase [K02259; EC 1.17.99.9]
BBI15_10510: histidine kinase [K07652; EC 2.7.13.3]
BBI15_11525: cell wall metabolism sensor histidine kinase WalK [K07652; EC 2.7.13.3]
BBI15_11530: DNA-binding response regulator [K07668]
BBI15_11665: chromosomal replication initiation protein DnaA [K02313]
BBI15_07405: hypothetical protein [K03367; EC 6.1.1.13]
BBI15_01100: sensor histidine kinase [K11633; EC 2.7.13.3]
BBI15_01095: DNA-binding response regulator [K11634]
BBI15_01105: bacitracin ABC transporter ATP-binding protein [K11635]
BBI15_14395: D-alanyl-D-alanine carboxypeptidase [K07260; EC 3.4.17.14]
BBI15_06090: hypothetical protein [K18940; EC 2.7.13.3]
BBI15_06095: DNA-binding response regulator [K18941]
BBI15_06910: two-component sensor histidine kinase [K07697; EC 2.7.13.3]
BBI15_08300: two-component system response regulator [K02490]
BBI15_02770: hypothetical protein [K06375; EC 2.7.-.-]
BBI15_03450: sporulation transcription factor Spo0A [K07699]
BBI15_09425: ATPase [K11637; EC 2.7.13.3]
BBI15_09420: response regulator [K11638]
BBI15_11450: two-component system sensor histidine kinase DcuS [K11614; EC 2.7.13.3]
BBI15_11445: two-component system response regulator DcuR [K11615]
BBI15_06815: NAD-dependent malic enzyme [K00027; EC 1.1.1.38]
BBI15_11440: citrate:sodium symporter [K11616]
BBI15_10975: MFS transporter [K08177]
BBI15_12735: carbon storage regulator [K03563]
BBI15_06480: histidine kinase [K07777; EC 2.7.13.3]
BBI15_06475: DNA-binding response regulator [K07692]
BBI15_14055: sensor histidine kinase [K07778; EC 2.7.13.3]
BBI15_14060: DNA-binding response regulator [K07693]
BBI15_14050: fatty acid desaturase [K10255; EC 1.14.19.23, 1.14.19.45]
BBI15_14130: transcriptional regulator [K04751]
BBI15_05005: type I glutamate--ammonia ligase [K01915; EC 6.3.1.2]
BBI15_09085: short-chain fatty acid transporter [K02106]
BBI15_04950: acetyl-CoA acetyltransferase [K00626; EC 2.3.1.9]
BBI15_08345: acetyl-CoA acetyltransferase [K00626; EC 2.3.1.9]
BBI15_02690: hypothetical protein [K02650]
BBI15_00195: C4-dicarboxylate ABC transporter substrate-binding protein [K11688]
BBI15_06630: C4-dicarboxylate ABC transporter substrate-binding protein [K11688]
BBI15_09140: TRAP transporter [K11688]
BBI15_00200: C4-dicarboxylate ABC transporter permease [K11689]
BBI15_06625: C4-dicarboxylate ABC transporter permease [K11689]
BBI15_09130: hypothetical protein [K11689]
BBI15_00205: C4-dicarboxylate ABC transporter permease [K11690]
BBI15_06620: C4-dicarboxylate ABC transporter permease [K11690]
BBI15_09135: Neu5Ac permease [K11690]
BBI15_11065: Crp/Fnr family transcriptional regulator [K10914]
BBI15_08930: glutaminase A [K01425; EC 3.5.1.2]
BBI15_00415: cytochrome ubiquinol oxidase subunit I [K00425; EC 7.1.1.7]
BBI15_00420: cytochrome D ubiquinol oxidase subunit II [K00426; EC 7.1.1.7]
BBI15_08215: UDP-N-acetylglucosamine 2-epimerase [K01791; EC 5.1.3.14]
BBI15_08015: UDP-N-acetyl-D-mannosamine dehydrogenase [K02472; EC 1.1.1.336]
BBI15_12790: flagellar biosynthesis anti-sigma factor FlgM [K02398]

## Compounds on the reference map, across all species
Oxygen; Orthophosphate; L-Glutamate; D-Glucose; Manganese; Oxaloacetate; Zinc cation; Succinate; L-Aspartate; L-Glutamine; Copper; Nitrite; D-Glucose 6-phosphate; Fumarate; (S)-Malate; Citrate; Acetoacetate; CO; Potassium cation; Nitrate; Hydrogen; Nickel; Magnesium cation; Ubiquinone; Nitric oxide; L-Noradrenaline; Nitrogen; L-Adrenaline; Menaquinone; L-Fucose; Trimethylamine N-oxide; Bacitracin; Tetrathionate; (3R)-3-Hydroxydodecanoyl-[acyl-carrier protein]; 2-Demethylmenaquinone; Fe-enterobactin; Vancomycin; Lead; Polymyxin B; N-(3-(S)-Hydroxybutyryl)homoserine lactone; 3-Hydroxy-palmitic acid methyl ester; Ramoplanin A2; Colistin sulfate; Fe3+; AI-2; 3',5'-Cyclic diGMP; CAI-1; 12-Methyltetradecanoic acid; cis-11-Methyl-2-dodecenoic acid; AIP-1; CSP; AIP-2; AIP-3; AIP-4; AgrD1 peptide

This pathway is Two-component system - Planococcus plakortidis.
KEGG pathway ppla02020
Class: Environmental Information Processing > Signal transduction

Two-component signal transduction systems enable bacteria to sense, respond, and adapt to changes in their environment or in their intracellular state. Each two-component system consists of a sensor protein-histidine kinase (HK) and a response regulator (RR). In the prototypical two-component pathway, the sensor HK phosphorylates its own conserved His residue in response to a signal(s) in the environment. Subsequently, the phosphoryl group of HK is transferred onto a specific Asp residue on the RR. The activated RR can then effect changes in cellular physiology, often by regulating gene expression. Two-component pathways thus often enable cells to sense and respond to stimuli by inducing changes in transcription.

## Related pathways
Oxidative phosphorylation; Peptidoglycan biosynthesis; Nitrogen metabolism; Bacterial chemotaxis; Flagellar assembly; Bacterial secretion system
